Pyridoxal 5'-phosphate biosynthesis in Mucor circinelloides 1006PhL

Class: Cofactor biosynthesis. Proteins placed by automatic annotation (unreviewed entries).

Member: pyridoxal 5'-phosphate synthase (glutamine hydrolyzing) (EC 4.3.3.6). Genes: HMPREF1544_06197 (S2JB92)
  aldehydo-D-ribose 5-phosphate + D-glyceraldehyde 3-phosphate + L-glutamine = pyridoxal 5'-phosphate + L-glutamate + phosphate + 3 H2O + H(+) [RHEA:31507]
